Taurine biosynthesis in Anopheles coluzzii

Class: Organosulfur biosynthesis. Proteins placed by automatic annotation (unreviewed entries).

Sub-pathway: hypotaurine from L-cysteine
Step 1 of 2: cysteine dioxygenase (EC 1.13.11.20). Genes: ACON005153 (A0A6E8VLH5)
  L-cysteine + O2 = 3-sulfino-L-alanine + H(+) [RHEA:20441]
